# Peptidoglycan biosynthesis - Pseudactinotalea sp. HY158
KEGG pathway psei00550
Organism: Pseudactinotalea sp. HY158 (Prokaryotes > Bacteria > Actinomycetota > Pseudactinotalea)
Derived from the reference map by orthology, which does not show that the pathway is active here.
Class: Metabolism > Glycan biosynthesis and metabolism

[Reactions]
UDP-N-acetyl-alpha-D-glucosamine => UDP-N-acetyl-3-(1-carboxyvinyl)-D-glucosamine. Phosphoenolpyruvate + UDP-N-acetyl-alpha-D-glucosamine <=> UDP-N-acetyl-3-(1-carboxyvinyl)-D-glucosamine + Orthophosphate (R00660, EC 2.5.1.7). Catalysed by UDP-N-acetylglucosamine 1-carboxyvinyltransferase: GCE65_00535, murA (GCE65_05300).
UDP-N-acetyl-3-(1-carboxyvinyl)-D-glucosamine => UDP-N-acetylmuramate. UDP-N-acetylmuramate + NAD+ <=> UDP-N-acetyl-3-(1-carboxyvinyl)-D-glucosamine + NADH + H+ (R03191, EC 1.3.1.98). Catalysed by UDP-N-acetylmuramate dehydrogenase: GCE65_13790.
UDP-N-acetylmuramate => UDP-N-acetylmuramoyl-L-alanine. ATP + UDP-N-acetylmuramate + L-Alanine <=> ADP + Orthophosphate + UDP-N-acetylmuramoyl-L-alanine (R03193, EC 6.3.2.8). Catalysed by UDP-N-acetylmuramate--alanine ligase: GCE65_10150.
UDP-N-acetylmuramoyl-L-alanine => UDP-N-acetylmuramoyl-L-alanyl-D-glutamate. ATP + UDP-N-acetylmuramoyl-L-alanine + D-Glutamate <=> ADP + Orthophosphate + UDP-N-acetylmuramoyl-L-alanyl-D-glutamate (R02783, EC 6.3.2.9). Catalysed by UDP-N-acetylmuramoylalanine--D-glutamate ligase: murD (GCE65_10165).
UDP-N-acetylmuramoyl-L-alanyl-gamma-D-glutamyl-L-lysine + D-Alanyl-D-alanine => UDPMurNAc(oyl-L-Ala-D-gamma-Glu-L-Lys-D-Ala-D-Ala). ATP + UDP-N-acetylmuramoyl-L-alanyl-gamma-D-glutamyl-L-lysine + D-Alanyl-D-alanine <=> ADP + Orthophosphate + UDPMurNAc(oyl-L-Ala-D-gamma-Glu-L-Lys-D-Ala-D-Ala) (R04573, EC 6.3.2.10). Catalysed by Alr-MurF fusion protein: alr (GCE65_13505); UDP-N-acetylmuramoyl-tripeptide--D-alanyl-D-alanine ligase: murF (GCE65_10175).
UDPMurNAc(oyl-L-Ala-D-gamma-Glu-L-Lys-D-Ala-D-Ala) + di-trans,poly-cis-Undecaprenyl phosphate => MurAc(oyl-L-Ala-D-gamma-Glu-L-Lys-D-Ala-D-Ala)-diphospho-undecaprenol. UDPMurNAc(oyl-L-Ala-D-gamma-Glu-L-Lys-D-Ala-D-Ala) + di-trans,poly-cis-Undecaprenyl phosphate <=> UMP + MurAc(oyl-L-Ala-D-gamma-Glu-L-Lys-D-Ala-D-Ala)-diphospho-undecaprenol (R05629, EC 2.7.8.13). Catalysed by phospho-N-acetylmuramoyl-pentapeptide-transferase: GCE65_10170.
MurAc(oyl-L-Ala-D-gamma-Glu-L-Lys-D-Ala-D-Ala)-diphospho-undecaprenol => Undecaprenyl-diphospho-N-acetylmuramoyl-(N-acetylglucosamine)-L-alanyl-gamma-D-glutamyl-L-lysyl-D-alanyl-D-alanine. MurAc(oyl-L-Ala-D-gamma-Glu-L-Lys-D-Ala-D-Ala)-diphospho-undecaprenol + UDP-N-acetyl-alpha-D-glucosamine <=> Undecaprenyl-diphospho-N-acetylmuramoyl-(N-acetylglucosamine)-L-alanyl-gamma-D-glutamyl-L-lysyl-D-alanyl-D-alanine + UDP (R05662, EC 2.4.1.227). Catalysed by UDP-N-acetylglucosamine--N-acetylmuramyl-(pentapeptide) pyrophosphoryl-undecaprenol N-acetylglucosamine transferase: murG (GCE65_10155).
UDP-N-acetylmuramoyl-L-alanyl-D-glutamate => UDP-N-acetylmuramoyl-L-alanyl-gamma-D-glutamyl-meso-2,6-diaminopimelate. ATP + UDP-N-acetylmuramoyl-L-alanyl-D-glutamate + meso-2,6-Diaminoheptanedioate <=> ADP + Orthophosphate + UDP-N-acetylmuramoyl-L-alanyl-gamma-D-glutamyl-meso-2,6-diaminopimelate (R02788, EC 6.3.2.13). Catalysed by UDP-N-acetylmuramoyl-L-alanyl-D-glutamate--2,6-diaminopimelate ligase: GCE65_14735.
UDP-N-acetylmuramoyl-L-alanyl-gamma-D-glutamyl-meso-2,6-diaminopimelate + D-Alanyl-D-alanine => UDP-N-acetylmuramoyl-L-alanyl-D-glutamyl-6-carboxy-L-lysyl-D-alanyl-D-alanine. ATP + UDP-N-acetylmuramoyl-L-alanyl-gamma-D-glutamyl-meso-2,6-diaminopimelate + D-Alanyl-D-alanine <=> ADP + Orthophosphate + UDP-N-acetylmuramoyl-L-alanyl-D-glutamyl-6-carboxy-L-lysyl-D-alanyl-D-alanine (R04617, EC 6.3.2.10). Catalysed by Alr-MurF fusion protein: alr; UDP-N-acetylmuramoyl-tripeptide--D-alanyl-D-alanine ligase: murF.
UDP-N-acetylmuramoyl-L-alanyl-D-glutamyl-6-carboxy-L-lysyl-D-alanyl-D-alanine + di-trans,poly-cis-Undecaprenyl phosphate => Undecaprenyl-diphospho-N-acetylmuramoyl-L-alanyl-D-glutamyl-meso-2,6-diaminopimeloyl-D-alanyl-D-alanine. UDP-N-acetylmuramoyl-L-alanyl-D-glutamyl-6-carboxy-L-lysyl-D-alanyl-D-alanine + di-trans,poly-cis-Undecaprenyl phosphate <=> UMP + Undecaprenyl-diphospho-N-acetylmuramoyl-L-alanyl-D-glutamyl-meso-2,6-diaminopimeloyl-D-alanyl-D-alanine (R05630, EC 2.7.8.13). Catalysed by phospho-N-acetylmuramoyl-pentapeptide-transferase: GCE65_10170.
Undecaprenyl-diphospho-N-acetylmuramoyl-L-alanyl-D-glutamyl-meso-2,6-diaminopimeloyl-D-alanyl-D-alanine => Undecaprenyl-diphospho-N-acetylmuramoyl-(N-acetylglucosamine)-L-alanyl-D-glutamyl-meso-2,6-diaminopimeloyl-D-alanyl-D-alanine. Undecaprenyl-diphospho-N-acetylmuramoyl-L-alanyl-D-glutamyl-meso-2,6-diaminopimeloyl-D-alanyl-D-alanine + UDP-N-acetyl-alpha-D-glucosamine <=> Undecaprenyl-diphospho-N-acetylmuramoyl-(N-acetylglucosamine)-L-alanyl-D-glutamyl-meso-2,6-diaminopimeloyl-D-alanyl-D-alanine + UDP (R05032, EC 2.4.1.227). Catalysed by UDP-N-acetylglucosamine--N-acetylmuramyl-(pentapeptide) pyrophosphoryl-undecaprenol N-acetylglucosamine transferase: murG.
UDP-N-acetyl-3-(1-carboxyvinyl)-D-glucosamine => UDP-N-acetylmuramate. UDP-N-acetylmuramate + NADP+ <=> UDP-N-acetyl-3-(1-carboxyvinyl)-D-glucosamine + NADPH + H+ (R03192, EC 1.3.1.98). Catalysed by UDP-N-acetylmuramate dehydrogenase: GCE65_13790.
D-Alanine <=> D-Alanyl-D-alanine. ATP + 2 D-Alanine <=> ADP + Orthophosphate + D-Alanyl-D-alanine (R01150, EC 6.3.2.4). Catalysed by D-alanine-D-alanine ligase: GCE65_05365.
trans,trans-Farnesyl diphosphate => di-trans,poly-cis-Undecaprenyl diphosphate. trans,trans-Farnesyl diphosphate + 8 Isopentenyl diphosphate <=> di-trans,poly-cis-Undecaprenyl diphosphate + 8 Diphosphate (R06447, EC 2.5.1.31). Catalysed by undecaprenyl diphosphate synthase: GCE65_08455.

[Other genes on the map]
GCE65_00345: FtsW/RodA/SpoVE family cell cycle protein [K03588; EC 2.4.99.28]
GCE65_10160: cell division protein FtsW [K03588; EC 2.4.99.28]
GCE65_10180: hypothetical protein [K03587; EC 3.4.16.4]
GCE65_00340: penicillin-binding protein 2 [K05364]
dacB (GCE65_01940): D-alanyl-D-alanine carboxypeptidase/D-alanyl-D-alanine-endopeptidase [K07259; EC 3.4.16.4, 3.4.21.-]
GCE65_14030: penicillin binding protein PBP4B [K21469; EC 3.4.16.4]
